Amino sugar and nucleotide sugar metabolism - Neisseria perflava
KEGG pathway npf00520
Organism: Neisseria perflava (Prokaryotes > Bacteria > Betaproteobacteria > Neisseria)
Derived from the reference map by orthology, which does not show that the pathway is active here.
Class: Metabolism > Glycan biosynthesis and metabolism

UDP-MurNAc biosynthesis, Fru-6P => UDP-MurNAc (module M00995, complete in this genome):
1. D-Fructose 6-phosphate => D-Glucosamine 6-phosphate. L-Glutamine + D-Fructose 6-phosphate <=> L-Glutamate + D-Glucosamine 6-phosphate (R00768, EC 2.6.1.16). Catalysed by glutamine---fructose-6-phosphate transaminase (isomerizing): glmS (LPB400_01615).
2. D-Glucosamine 6-phosphate <=> alpha-D-Glucosamine 1-phosphate. alpha-D-Glucosamine 1-phosphate <=> D-Glucosamine 6-phosphate (R02060, EC 5.4.2.10). Catalysed by phosphoglucosamine mutase: glmM (LPB400_09375).
3. alpha-D-Glucosamine 1-phosphate => N-Acetyl-alpha-D-glucosamine 1-phosphate. Acetyl-CoA + alpha-D-Glucosamine 1-phosphate <=> CoA + N-Acetyl-alpha-D-glucosamine 1-phosphate (R05332, EC 2.3.1.157). Catalysed by bifunctional UDP-N-acetylglucosamine pyrophosphorylase / glucosamine-1-phosphate N-acetyltransferase: glmU (LPB400_01620).
4. N-Acetyl-alpha-D-glucosamine 1-phosphate => UDP-N-acetyl-alpha-D-glucosamine. UTP + N-Acetyl-alpha-D-glucosamine 1-phosphate <=> Diphosphate + UDP-N-acetyl-alpha-D-glucosamine (R00416, EC 2.7.7.23). Catalysed by bifunctional UDP-N-acetylglucosamine pyrophosphorylase / glucosamine-1-phosphate N-acetyltransferase: glmU.
5. UDP-N-acetyl-alpha-D-glucosamine => UDP-N-acetyl-3-(1-carboxyvinyl)-D-glucosamine. Phosphoenolpyruvate + UDP-N-acetyl-alpha-D-glucosamine <=> UDP-N-acetyl-3-(1-carboxyvinyl)-D-glucosamine + Orthophosphate (R00660, EC 2.5.1.7). Catalysed by UDP-N-acetylglucosamine 1-carboxyvinyltransferase: murA (LPB400_01925).
6. UDP-N-acetyl-3-(1-carboxyvinyl)-D-glucosamine => UDP-N-acetylmuramate. UDP-N-acetylmuramate + NAD+ <=> UDP-N-acetyl-3-(1-carboxyvinyl)-D-glucosamine + NADH + H+ (R03191, EC 1.3.1.98). Catalysed by UDP-N-acetylmuramate dehydrogenase: murB (LPB400_06140). Alternatively: UDP-N-acetylmuramate + NADP+ <=> UDP-N-acetyl-3-(1-carboxyvinyl)-D-glucosamine + NADPH + H+ (R03192, EC 1.3.1.98). Catalysed by UDP-N-acetylmuramate dehydrogenase: murB.

UDP-MurNAc biosynthesis, anhMurNAc => UDP-MurNAc (module M00996, complete in this genome):
1. 1,6-Anhydro-N-acetyl-beta-muramate => N-Acetylmuramic acid 6-phosphate. ATP + 1,6-Anhydro-N-acetyl-beta-muramate + H2O <=> ADP + N-Acetylmuramic acid 6-phosphate (R12755, EC 2.7.1.170). Catalysed by anhydro-N-acetylmuramic acid kinase: LPB400_09935.
2. N-Acetylmuramic acid 6-phosphate => N-Acetylmuramate. N-Acetylmuramic acid 6-phosphate + H2O <=> N-Acetylmuramate + Orthophosphate (R11785, EC 3.1.3.105). Catalysed by N-acetyl-D-muramate 6-phosphate phosphatase: LPB400_09355.
3. N-Acetylmuramate => N-Acetylmuramic acid alpha-1-phosphate. N-Acetylmuramate + ATP <=> N-Acetylmuramic acid alpha-1-phosphate + ADP (R11024, EC 2.7.1.221). Catalysed by N-acetylmuramate 1-kinase: LPB400_00535.
4. N-Acetylmuramic acid alpha-1-phosphate => UDP-N-acetylmuramate. N-Acetylmuramic acid alpha-1-phosphate + UTP <=> UDP-N-acetylmuramate + Diphosphate (R11025, EC 2.7.7.99). Catalysed by N-acetyl-alpha-D-muramate 1-phosphate uridylyltransferase: LPB400_10795.

UDP-Glc biosynthesis, Glc => UDP-Glc (module M00549, complete in this genome):
1. alpha-D-Glucose => alpha-D-Glucose 6-phosphate. ATP + alpha-D-Glucose <=> ADP + alpha-D-Glucose 6-phosphate (R01786, EC 2.7.1.2). Catalysed by glucokinase: LPB400_04335.
2. alpha-D-Glucose 6-phosphate <=> D-Glucose 1-phosphate. D-Glucose 1-phosphate <=> alpha-D-Glucose 6-phosphate (R00959, EC 5.4.2.2). Catalysed by phosphomannomutase / phosphoglucomutase: LPB400_08080.
3. D-Glucose 1-phosphate <=> UDP-glucose. UTP + D-Glucose 1-phosphate <=> Diphosphate + UDP-glucose (R00289, EC 2.7.7.9). Catalysed by UTP--glucose-1-phosphate uridylyltransferase: galU (LPB400_08695).

Further reactions:
D-Mannose 6-phosphate <=> D-Mannose 1-phosphate (R01818, EC 5.4.2.8). Catalysed by phosphomannomutase / phosphoglucomutase: LPB400_08080.
UDP-glucose <=> UDP-alpha-D-galactose (R00291, EC 5.1.3.2). Catalysed by UDP-glucose 4-epimerase: galE (LPB400_02350).
N-Acetyl-D-glucosamine => N-Acetyl-alpha-D-glucosamine 1-phosphate. N-Acetyl-D-glucosamine + ATP <=> N-Acetyl-alpha-D-glucosamine 1-phosphate + ADP (R08968, EC 2.7.1.162, 2.7.1.-). Catalysed by N-acetylmuramate 1-kinase: LPB400_00535.
Chitobiose => N-Acetyl-D-glucosamine. Chitobiose + H2O <=> 2 N-Acetyl-D-glucosamine (R00022, EC 3.2.1.52). Catalysed by beta-N-acetylhexosaminidase: nagZ (LPB400_09590).
alpha-D-Glucose 6-phosphate <=> beta-D-Fructose 6-phosphate (R02740, EC 5.3.1.9). Catalysed by glucose-6-phosphate isomerase: pgi (LPB400_03315), pgi (LPB400_04345).
alpha-D-Glucose 6-phosphate <=> D-Fructose 6-phosphate (R13199, EC 5.3.1.9). Catalysed by glucose-6-phosphate isomerase: pgi.
D-Glucose 1-phosphate => dTDP-glucose. dTTP + D-Glucose 1-phosphate <=> Diphosphate + dTDP-glucose (R02328, EC 2.7.7.24). Catalysed by glucose-1-phosphate thymidylyltransferase: rfbA (LPB400_02340).
D-Mannose => D-Mannose 6-phosphate. Protein N(pi)-phospho-L-histidine + D-Mannose <=> Protein histidine + D-Mannose 6-phosphate (R02630, EC 2.7.1.191). Catalysed by mannose PTS system EIIA component: LPB400_02280.
D-Fructose => D-Fructose 6-phosphate. ATP + D-Fructose <=> ADP + D-Fructose 6-phosphate (R00760, EC 2.7.1.4). Catalysed by fructokinase: LPB400_04185.

Modules complete in this genome:
UDP-Glc biosynthesis, Glc => UDP-Glc (M00549)
UDP-GlcNAc biosynthesis, prokaryotes, Fru-6P => UDP-GlcNAc (M00909)
UDP-MurNAc biosynthesis, Fru-6P => UDP-MurNAc (M00995)
UDP-MurNAc biosynthesis, anhMurNAc => UDP-MurNAc (M00996)
